Organism: Rattus norvegicus (translated from human by orthology)
Evidence: text mining, prediction, high-throughput screens or automatic expansion of pathway diagrams; not curated as such by hand

Text-mined or predicted regulation:
- Transcription factors without a cited paper, each regulates transcription of [this gene product]: A0A8I5ZMQ8, A6IHU9, Egr1, Esr1, Foxa1, Gata2, Gata3, Mitf, Prdm14, Tfap2c, Tp53 [PAZAR, DoRothEA confidence D]; Runx1 [HOCOMOCO, JASPAR, PAZAR, DoRothEA confidence C]

Target: C1h6orf118
Identifier: A0A8I5ZRV0